Trehalose biosynthesis in Corynebacterium pseudogenitalium ATCC 33035

Class: Glycan biosynthesis. Proteins placed by automatic annotation (unreviewed entries).

Member: trehalose-phosphatase (EC 3.1.3.12). Genes: otsB (HMPREF0305_10953, E2S351)
  alpha,alpha-trehalose 6-phosphate + H2O = alpha,alpha-trehalose + phosphate [RHEA:23420]
